Glycolysis/gluconeogenesis in Paenibacillus barengoltzii G22
Subsystem of AGORA2 Paenibacillus barengoltzii G22, a genome-scale metabolic model of Paenibacillus barengoltzii G22, version 2.01. It holds 31 reactions and 33 genes.
Reactions are grouped by the subsystem they have in other AGORA2 strains.

reaction | equation | compartment | EC | gene rule | PMID
6PHBG: 6-phospho-beta-glucosidase | Water + Salicin 6-phosphate -> 2-(Hydroxymethyl)phenol + D-Glucose 6-phosphate | cytoplasm | 3.2.1.86 | g.31355.CDS.3262 | -
G6PI: alpha-D-Glucose 6-phosphate ketol-isomerase | D-Glucose 6-phosphate <-> beta-D-glucose 6-phosphate | cytoplasm | 5.3.1.9 | g.31355.CDS.2474 | -
G6PI3: beta-D-Glucose 6-phosphate ketol-isomerase | beta-D-glucose 6-phosphate <-> D-Fructose 6-phosphate | cytoplasm | 5.3.1.9 | g.31355.CDS.2474 | -
PFK: Phosphofructokinase | ATP + D-Fructose 6-phosphate -> ADP + D-Fructose 1,6-bisphosphate + proton | cytoplasm | 2.7.1.11 | 1235795.3.2239_22.peg | -
FBA: Fructose-Bisphosphate Aldolase | D-Fructose 1,6-bisphosphate <-> Dihydroxyacetone phosphate + Glyceraldehyde 3-phosphate | cytoplasm | 4.1.2.13 | 1235795.3.4228_5.peg | -
TPI: Triose-Phosphate Isomerase | Dihydroxyacetone phosphate <-> Glyceraldehyde 3-phosphate | cytoplasm | 5.3.1.1 | 1235795.3.3569_45.peg | -
GAPD: Glyceraldehyde-3-Phosphate Dehydrogenase | Glyceraldehyde 3-phosphate + Nicotinamide adenine dinucleotide + hydrogenphosphate <-> 3-Phospho-D-glyceroyl phosphate + proton + Nicotinamide adenine dinucleotide - reduced | cytoplasm | 1.2.1.12, 1.2.1.59 | 1235795.3.3571_11.peg | -
DPGM: Diphosphoglyceromutase | 3-Phospho-D-glyceroyl phosphate <-> 2,3-bisphosphonato-D-glycerate(5-) + proton | cytoplasm | 5.4.2.4 | g.31355.CDS.3398 | -
PGK: Phosphoglycerate Kinase | 3-Phospho-D-glycerate + ATP <-> 3-Phospho-D-glyceroyl phosphate + ADP | cytoplasm | 2.7.2.3 | 1235795.3.3570_30.peg | -
PGI: Glucose-6-Phosphate Isomerase | D-Glucose 6-phosphate <-> D-Fructose 6-phosphate | cytoplasm | 5.3.1.9 | 1235795.3.2600_27.peg | -
PGMT2: phosphoglucomutase | beta D-Glucose 1-phosphate <-> beta-D-glucose 6-phosphate | cytoplasm | 5.4.2.2 | g.31355.CDS.3390 or g.31355.CDS.3493 or g.31355.CDS.260 or g.31355.CDS.3390 or g.31355.CDS.260 or g.31355.CDS.3493 | -
PGMT: Phosphoglucomutase | D-Glucose 1-phosphate <-> D-Glucose 6-phosphate | cytoplasm | 5.4.2.2, 5.4.2.5, 5.4.2.8 | g.31355.CDS.260 or g.31355.CDS.3493 or g.31355.CDS.3390 | -
6PHBG2: Salicin 6 phosphate glucohydrolase | Water + Salicin 6-phosphate -> 2-(Hydroxymethyl)phenol + beta-D-glucose 6-phosphate | cytoplasm | 3.2.1.86 | g.31355.CDS.3262 or g.31355.CDS.3262 | -
AB6PGH: Arbutin 6-phosphate glucohydrolase | Arbutin 6-phosphate + Water -> D-Glucose 6-phosphate + Hydroquinone | cytoplasm | 3.2.1.86 | g.31355.CDS.3262 | -
AB6PGH2: Arbutin 6-phosphate glucohydrolase | Arbutin 6-phosphate + Water -> beta-D-glucose 6-phosphate + Hydroquinone | cytoplasm | 3.2.1.86 | g.31355.CDS.3262 or g.31355.CDS.3262 | -
ALCD2x: alcohol dehydrogenase (ethanol) | Ethanol + Nicotinamide adenine dinucleotide <-> Acetaldehyde + proton + Nicotinamide adenine dinucleotide - reduced | cytoplasm | 1.1.1.1, 1.1.1.71 | g.31355.CDS.1435 or g.31355.CDS.1986 or g.31355.CDS.1435 or g.31355.CDS.1986 | -
ALDD2x: Aldehyde Dehydrogenase (Acetaldehyde, NAD) | Acetaldehyde + Water + Nicotinamide adenine dinucleotide -> Acetate + 2 proton + Nicotinamide adenine dinucleotide - reduced | cytoplasm | 1.2.1.3, 1.2.1.5 | g.31355.CDS.3040 | -
ACS: Acetyl Coenzyme A Synthetase | Acetate + ATP + Coenzyme A -> Acetyl-CoA + AMP + Diphosphate | cytoplasm | 6.2.1.1 | g.31355.CDS.426 | -
PDHbr: pyruvate dehydrogenase (dihydrolipoamide) reversible | S-Acetyldihydrolipoamide + Coenzyme A <-> Acetyl-CoA + dihydrolipoamide | cytoplasm | 2.3.1.12 | g.31355.CDS.1648 | -
PDHc: pyruvate dehydrogenase (dihydrolipoamide dehydrogenase) | dihydrolipoamide + Nicotinamide adenine dinucleotide -> proton + lipoamide + Nicotinamide adenine dinucleotide - reduced | cytoplasm | 1.8.1.4 | g.31355.CDS.1195 or g.31355.CDS.1511 | -
ALDD8x: aldehyde dehydrogenase D glyceraldehyde NAD | D-Glyceraldehyde + Water + Nicotinamide adenine dinucleotide -> D-glycerate + 2 proton + Nicotinamide adenine dinucleotide - reduced | cytoplasm | - | g.31355.CDS.3040 | -
BGLA1: 6-phospho-beta-glucosidase | 6-Phospho-beta-D-glucosyl-(1,4)-D-glucose + Water -> D-Glucose 6-phosphate + D-glucose | cytoplasm | 3.2.1.86 | g.31355.CDS.3262 or g.31355.CDS.3262 | -
HEX1: Hexokinase (D-Glucose:ATP) | ATP + D-glucose -> ADP + D-Glucose 6-phosphate + proton | cytoplasm | 2.7.1.1, 2.7.1.2 | 1235795.3.peg.2168 or 1235795.3.peg.3592 | -
ENO: Enolase | D-Glycerate 2-phosphate <-> Water + Phosphoenolpyruvate | cytoplasm | 4.2.1.11 | 1235795.3.3567_3.peg | -
PYK: Pyruvate Kinase | ADP + proton + Phosphoenolpyruvate -> ATP + Pyruvate | cytoplasm | 2.7.1.40 | 1235795.3.2339_36.peg | -
LDH_L: L-Lactate Dehydrogenase | L-lactate + Nicotinamide adenine dinucleotide <-> proton + Nicotinamide adenine dinucleotide - reduced + Pyruvate | cytoplasm | 1.1.1.27 | g.31355.CDS.1770 or g.31355.CDS.316 or g.31355.CDS.1770 or g.31355.CDS.316 | -
FRUK: fructose-1-phosphate kinase | ATP + D-Fructose 1-phosphate -> ADP + D-Fructose 1,6-bisphosphate + proton | cytoplasm | 2.7.1.56 | 1235795.3.peg.2275 | -
GLGC: glucose-1-phosphate adenylyltransferase | ATP + D-Glucose 1-phosphate + proton -> ADP alpha-D-glucoside(2-) + Diphosphate | cytoplasm | 2.7.7.27 | g.31355.CDS.1813 and unknown gene | -
HEXb: ATPD-glucose 6-phosphotransferase | ATP + beta D-glucose -> ADP + beta-D-glucose 6-phosphate + proton | cytoplasm | 2.7.1.1 | g.31355.CDS.3298 | -
PFK_2: Phosphofructokinase | ATP + D-Tagatose 6-phosphate -> ADP + proton + D-Tagatose 1,6-biphosphate | cytoplasm | 2.7.1.11 | (g.31355.CDS.2846 and g.31355.CDS.2846) or g.31355.CDS.2053 or g.31355.CDS.3330 or g.31355.CDS.3540 or g.31355.CDS.229 | -
PGM: Phosphoglycerate Mutase | D-Glycerate 2-phosphate <-> 3-Phospho-D-glycerate | cytoplasm | 5.4.2.1, 5.4.2.11, 5.4.2.12 | - | -